# Methane metabolism - Aspergillus nidulans
KEGG pathway ani00680
Organism: Aspergillus nidulans (Eukaryotes > Fungi > Ascomycetes > Eurotiomycetes)
The steps and any description are KEGG's general ones. This genome's genes are matched to them by orthology.
Class: Metabolism > Energy metabolism

[Formaldehyde assimilation, xylulose monophosphate pathway (module M00344, complete in this genome)]
1) Formaldehyde => Glycerone. D-Xylulose 5-phosphate + Formaldehyde <=> D-Glyceraldehyde 3-phosphate + Glycerone (R01440, EC 2.2.1.3). Catalysed by dihydroxyacetone synthase: ANIA_08551, ANIA_08935.
2) Glycerone => Glycerone phosphate. ATP + Glycerone <=> ADP + Glycerone phosphate (R01011, EC 2.7.1.29). Catalysed by triose/dihydroxyacetone kinase / FAD-AMP lyase (cyclizing): ANIA_00034.
3) Glycerone phosphate <=> D-Fructose 1,6-bisphosphate. D-Fructose 1,6-bisphosphate <=> Glycerone phosphate + D-Glyceraldehyde 3-phosphate (R01068, EC 4.1.2.13). Catalysed by fructose-bisphosphate aldolase, class II: ANIA_01888, ANIA_02334, ANIA_02875.
4) D-Fructose 1,6-bisphosphate => D-Fructose 6-phosphate. D-Fructose 1,6-bisphosphate + H2O <=> D-Fructose 6-phosphate + Orthophosphate (R00762, EC 3.1.3.11). Catalysed by fructose-1,6-bisphosphatase I: ANIA_05604.

[Serine biosynthesis, glycerate-3P => serine (module M00020, partly present)]
1) 3-Phospho-D-glycerate => 3-Phosphonooxypyruvate. 3-Phospho-D-glycerate + NAD+ <=> 3-Phosphonooxypyruvate + NADH + H+ (R01513, EC 1.1.1.95). Catalysed by D-3-phosphoglycerate dehydrogenase / 2-oxoglutarate reductase: ANIA_08866.
2) 3-Phosphonooxypyruvate => O-Phospho-L-serine. O-Phospho-L-serine + 2-Oxoglutarate <=> 3-Phosphonooxypyruvate + L-Glutamate (R04173, EC 2.6.1.52). Catalysed by phosphoserine aminotransferase: ANIA_10298.
3) O-Phospho-L-serine => L-Serine. Reaction R00582. No gene is listed for this step.

[Further reactions]
  Glycine => L-Serine. 5,10-Methylenetetrahydrofolate + Glycine + H2O <=> Tetrahydrofolate + L-Serine (R00945, EC 2.1.2.1). Catalysed by glycine hydroxymethyltransferase: ANIA_10745, ANIA_03058.
  L-Serine => Hydroxypyruvate. L-Serine + Glyoxylate <=> Hydroxypyruvate + Glycine (R00588, EC 2.6.1.45). Catalysed by alanine-glyoxylate transaminase / serine-glyoxylate transaminase / serine-pyruvate transaminase: ANIA_01342.
  2-Phospho-D-glycerate <=> Phosphoenolpyruvate. 2-Phospho-D-glycerate <=> Phosphoenolpyruvate + H2O (R00658, EC 4.2.1.11). Catalysed by enolase 1/2/3: ANIA_05746.
  Acetate <=> Acetyl phosphate. ATP + Acetate <=> ADP + Acetyl phosphate (R00315, EC 2.7.2.1). Catalysed by acetate kinase: ANIA_04914.
  Acetate <=> Acetyl-CoA. ATP + Acetate + CoA <=> AMP + Diphosphate + Acetyl-CoA (R00235, EC 6.2.1.1). Catalysed by acetyl-CoA synthetase: ANIA_05626.
  D-Fructose 6-phosphate => D-Fructose 1,6-bisphosphate. ATP + D-Fructose 6-phosphate <=> ADP + D-Fructose 1,6-bisphosphate (R00756, EC 2.7.1.11). Catalysed by 6-phosphofructokinase 1: ANIA_03223.
  L-Serine => 5,10-Methylenetetrahydromethanopterin. L-Serine + 5,6,7,8-Tetrahydromethanopterin <=> 5,10-Methylenetetrahydromethanopterin + Glycine + H2O (R09099, EC 2.1.2.1). Catalysed by glycine hydroxymethyltransferase: ANIA_10745, ANIA_03058.
  2-Phospho-D-glycerate <=> 3-Phospho-D-glycerate (R01518, EC 5.4.2.12). Catalysed by 2,3-bisphosphoglycerate-independent phosphoglycerate mutase: ANIA_03059.
  Formate => CO2. Formate + NAD+ <=> H+ + CO2 + NADH (R00519, EC 1.17.1.9). Catalysed by formate dehydrogenase: ANIA_06525.
  Formaldehyde <=> S-(Hydroxymethyl)glutathione. Glutathione + Formaldehyde <=> S-(Hydroxymethyl)glutathione (R06982, EC 4.4.1.22). Catalysed by S-(hydroxymethyl)glutathione synthase: ANIA_11015.
  S-(Hydroxymethyl)glutathione => S-Formylglutathione. S-(Hydroxymethyl)glutathione + NAD+ <=> S-Formylglutathione + NADH + H+ (R06983, EC 1.1.1.284). Catalysed by S-(hydroxymethyl)glutathione dehydrogenase / alcohol dehydrogenase: ANIA_07632.
  S-Formylglutathione => Formate. S-Formylglutathione + H2O <=> Formate + Glutathione (R00527, EC 3.1.2.12). Catalysed by S-formylglutathione hydrolase: ANIA_08782.
  Methanol => Formaldehyde. Methanol + Oxygen <=> Formaldehyde + Hydrogen peroxide (R00608, EC 1.1.3.13). Catalysed by alcohol oxidase: ANIA_00567.

[Modules complete in this genome]
  Formaldehyde assimilation, xylulose monophosphate pathway (M00344)
